Xenorhabdus stockiae RT25.5
===========================

Carbohydrate-active enzymes of this genome, by CAZy family (locus or protein name [GenBank protein]).
Taxonomy ID: 351614
Lineage: cellular organisms; Bacteria; Pseudomonadati; Pseudomonadota; Gammaproteobacteria; Enterobacterales; Morganellaceae; Xenorhabdus
Glycoside Hydrolases (GH) in 31 proteins; GlycosylTransferases (GT) in 43 proteins; Carbohydrate Esterases (CE) in 3 proteins; Auxiliary Activitys (AA) in 1 proteins; Carbohydrate-Binding Modules (CBM) in 3 proteins

GH1
  AB0856_000657 (AscB) [YAP79494.1]
  AB0856_000686 [YAP79523.1]
GH3
  AB0856_002570 (NagZ) [YAP81332.1]
GH13
  AB0856_000122 (TreC) [YAP78980.1]
GH20
  AB0856_002926 [YAP81676.1]
GH23
  AB0856_001703 [YAP80490.1]
  AB0856_000670 (SltY) [YAP79507.1]
  AB0856_002637 [YAP81397.1]
  AB0856_002325 [YAP81093.1]
  AB0856_002352 [YAP81120.1]
  AB0856_003086 (MltC) [YAP81821.1]
  AB0856_001191 (MltF) [YAP80006.1]
GH23+CBM50+CBM50
  AB0856_000917 (MltD) [YAP79746.1]
GH24
  AB0856_001146 [YAP79962.1]
  AB0856_002542 [YAP81305.1]
  AB0856_002660 [YAP81420.1]
  AB0856_001073 [YAP79896.1]
  AB0856_001677 [YAP80464.1]
  AB0856_000833 [YAP79662.1]
  AB0856_001626 [YAP80413.1]
  AB0856_001417 [YAP80217.1]
  AB0856_002377 [YAP81144.1]
GH36
  AB0856_001001 [YAP79829.1]
GH73
  AB0856_001527 (FlgJ) [YAP80320.1]
  AB0856_003488 [YAP82201.1]
GH77
  AB0856_000375 (MalQ) [YAP79229.1]
GH102
  AB0856_003546 (MltA) [YAP82258.1]
GH103
  AB0856_001893 [YAP80673.1]
GH135
  AB0856_000049 (AtpI) [YAP78913.1]
GHnc
  AB0856_003984 [YAP82662.1]
GT2
  AB0856_002312 (ArnC) [YAP81080.1]
  AB0856_003894 [YAP82574.1]
  AB0856_003111 [YAP81844.1]
  AB0856_003927 [YAP82607.1]
  AB0856_001390 (PgaC) [YAP80193.1]
  AB0856_000536 [YAP79383.1]
  AB0856_002931 [YAP81681.1]
  AB0856_000367 [YAP79221.1]
  AB0856_003116 [YAP81849.1]
  AB0856_003115 [YAP81848.1]
GT4
  AB0856_003900 [YAP82580.1]
  AB0856_003923 [YAP82603.1]
  AB0856_003896 [YAP82576.1]
  AB0856_003924 [YAP82604.1]
  AB0856_003930 [YAP82610.1]
  AB0856_003884 [YAP82564.1]
  AB0856_003933 [YAP82613.1]
  AB0856_003931 [YAP82611.1]
GT9
  AB0856_001272 [YAP80077.1]
  AB0856_003913 (RfaC) [YAP82593.1]
  AB0856_003912 (RfaF) [YAP82592.1]
  AB0856_003854 [YAP82534.1]
  AB0856_003932 [YAP82612.1]
  AB0856_003925 (RfaQ) [YAP82605.1]
GT19
  AB0856_003450 (LpxB) [YAP82168.1]
GT25
  AB0856_003921 [YAP82601.1]
GT26
  AB0856_003751 (RffM) [YAP82447.1]
GT28
  AB0856_003170 (MurG) [YAP81900.1]
GT30
  AB0856_003926 (WaaA) [YAP82606.1]
GT35
  AB0856_000376 (MalP) [YAP79230.1]
GT51
  AB0856_002864 [YAP81615.1]
  AB0856_000506 (MtgA) [YAP79354.1]
  AB0856_000082 (MrcA) [YAP78941.1]
  AB0856_003239 (MrcB) [YAP81969.1]
  AB0856_001222 (PbpC) [YAP80036.1]
GT56
  AB0856_003753 [YAP82449.1]
GT81
  AB0856_000967 [YAP79795.1]
GT83
  AB0856_002309 (ArnT) [YAP81077.1]
GT119
  AB0856_002960 (MrdB) [YAP81704.1]
  AB0856_003171 (FtsW) [YAP81901.1]
GT120
  AB0856_003752 (WzyE) [YAP82448.1]
GT121
  AB0856_003883 (RfaL) [YAP82563.1]
GTnc
  AB0856_000366 [YAP79220.1]
CE4+GH153
  AB0856_001391 (PgaB) [YAP80194.1]
CE9
  AB0856_002935 (NagA) [YAP81685.1]
CE11
  AB0856_003164 (LpxC) [YAP81894.1]
AA10
  AB0856_001418 [YAP80218.1]
CBM50
  AB0856_003407 (NlpD) [YAP82131.1]
  AB0856_001871 (MepM) [YAP80651.1]